Achromobacter spanius NCTC13519

Carbohydrate-active enzymes of this genome, by CAZy family (locus or protein name [GenBank protein]).
Taxonomy ID: 217203
Lineage: cellular organisms; Bacteria; Pseudomonadati; Pseudomonadota; Betaproteobacteria; Burkholderiales; Alcaligenaceae; Achromobacter
Glycoside Hydrolases (GH) in 24 proteins; GlycosylTransferases (GT) in 52 proteins; Polysaccharide Lyases (PL) in 1 proteins; Carbohydrate Esterases (CE) in 2 proteins; Auxiliary Activitys (AA) in 2 proteins; Carbohydrate-Binding Modules (CBM) in 10 proteins

GH3
  NCTC13519_04700 (NagZ) [VEE59191.1]
GH13
  NCTC13519_05673 (TreY) [VEE60160.1]
  NCTC13519_05671 (TreZ) [VEE60158.1]
  NCTC13519_05667 (Glge2) [VEE60154.1]
  NCTC13519_05668 (TreS) [VEE60155.1]
GH15
  NCTC13519_01174 [VEE55731.1]
GH23
  NCTC13519_02869 (Slt_2) [VEE57406.1]
  NCTC13519_00919 [VEE55483.1]
  NCTC13519_02042 (Slt_1) [VEE56590.1]
  NCTC13519_03323 [VEE57847.1]
GH23+CBM50+CBM50
  NCTC13519_02968 (MltD) [VEE57504.1]
GH31
  NCTC13519_03075 (YicI) [VEE57604.1]
GH73
  NCTC13519_00149 (FlgJ) [VEE54724.1]
GH77
  NCTC13519_05672 (MalQ) [VEE60159.1]
GH102
  NCTC13519_02696 (MltA) [VEE57234.1]
GH103
  NCTC13519_04777 (Mltb_3) [VEE59267.1]
  NCTC13519_03832 (Mltb_1) [VEE58346.1]
  NCTC13519_03862 (Mltb_2) [VEE58375.1]
GHnc
  NCTC13519_03388 [VEE57908.1]
  NCTC13519_04653 [VEE59144.1]
  NCTC13519_01990 [VEE56538.1]
  NCTC13519_00070 (YceG) [VEE54645.1]
GT2
  NCTC13519_05588 [VEE60075.1]
  NCTC13519_04592 (SpsA) [VEE59083.1]
  NCTC13519_02982 (Yfdh_2) [VEE57517.1]
  NCTC13519_04589 [VEE59080.1]
  NCTC13519_02135 (Wbbl_1) [VEE56683.1]
  NCTC13519_04220 (Kfoc_2) [VEE58718.1]
  NCTC13519_01880 (Yfdh_1) [VEE56430.1]
  NCTC13519_02136 (Wbbl_2) [VEE56684.1]
  NCTC13519_03213 (Kfoc_1) [VEE57740.1]
  NCTC13519_04212 (Wbbl_3) [VEE58710.1]
  NCTC13519_04123 (SunS) [VEE58626.1]
  NCTC13519_00441 [VEE55014.1]
GT4
  NCTC13519_01257 (Msha_1) [VEE55814.1]
  NCTC13519_02592 [VEE57132.1]
  NCTC13519_04215 (Msha_2) [VEE58713.1]
  NCTC13519_04587 [VEE59078.1]
  NCTC13519_01398 (Tage_1) [VEE55954.1]
  NCTC13519_01878 (Cotsa_1) [VEE56428.1]
  NCTC13519_04126 (RfaG) [VEE58629.1]
  NCTC13519_02111 [VEE56659.1]
  NCTC13519_04121 (Cotsa_2) [VEE58624.1]
  NCTC13519_01400 (Tage_2) [VEE55956.1]
  NCTC13519_01397 (Pimb_1) [VEE55953.1]
  NCTC13519_04590 (Tage_3) [VEE59081.1]
  NCTC13519_04124 [VEE58627.1]
  NCTC13519_02052 (Mgta_1) [VEE56600.1]
  NCTC13519_04222 [VEE58720.1]
  NCTC13519_02035 (Pimb_2) [VEE56583.1]
  NCTC13519_02638 (Glga_1) [VEE57178.1]
  NCTC13519_02114 (Pimb_3) [VEE56662.1]
  NCTC13519_01396 [VEE55952.1]
  NCTC13519_02559 (MfpsA) [VEE57099.1]
GT5
  NCTC13519_05666 (Glga_2) [VEE60153.1]
GT9
  NCTC13519_04221 (Rfaf_2) [VEE58719.1]
  NCTC13519_04129 (fragment) [VEE58632.1]
  NCTC13519_02107 (RfaC) [VEE56655.1]
  NCTC13519_04218 (Rfaf_1) [VEE58716.1]
GT19
  NCTC13519_00091 (LpxB) [VEE54666.1]
GT28
  NCTC13519_03048 (MurG) [VEE57577.1]
GT30
  NCTC13519_02106 (WaaA) [VEE56654.1]
GT41
  NCTC13519_00179 [VEE54754.1]
GT51
  NCTC13519_02186 (Mrca_2) [VEE56734.1]
  NCTC13519_04869 (Pbpd_2) [VEE59358.1]
  NCTC13519_02889 (Pbpd_1) [VEE57426.1]
  NCTC13519_00461 (Mrca_1) [VEE55034.1]
GT73
  NCTC13519_02637 [VEE57177.1]
  NCTC13519_00662 [VEE55232.1]
GT104
  NCTC13519_04640 [VEE59131.1]
GT107+GT107
  NCTC13519_05474 [VEE59961.1]
GT119
  NCTC13519_03047 (FtsW) [VEE57576.1]
  NCTC13519_02003 (MrdB) [VEE56551.1]
GT121
  NCTC13519_03469 [VEE57987.1]
PL1
  NCTC13519_02598 (PelA) [VEE57138.1]
CE4
  NCTC13519_03782 [VEE58296.1]
CE11
  NCTC13519_03054 (LpxC) [VEE57583.1]
AA10+CBM73
  NCTC13519_03336 (Gbpa_1) [VEE57860.1]
  NCTC13519_03337 (Gbpa_2) [VEE57861.1]
CBM5+CBM73
  NCTC13519_03338 (ChiA) [VEE57862.1]
CBM48+GH13
  NCTC13519_05669 (GlgB) [VEE60156.1]
  NCTC13519_05670 (GlgX) [VEE60157.1]
CBM50
  NCTC13519_05382 (Nlpd_3) [VEE59869.1]
  NCTC13519_01572 (YgaU) [VEE56126.1]
  NCTC13519_01041 (Nlpd_1) [VEE55599.1]